Organism: Pisum sativum
Source: MapMan bin assignment (PLAZA 5.0)

Factor (1):
Psat7g263720

Factor (1):
Psat5g164680

Kinase (1):
Psat7g090480

MapMan bin: Protein biosynthesis > ribosome biogenesis > small ribosomal subunit (SSU) > SSU processome > pre-40S ribosomal subunit nuclear export
Identifier: 17.1.3.2.2
Parent bin: Protein biosynthesis > ribosome biogenesis > small ribosomal subunit (SSU) > SSU processome
Child terms with annotated genes: Protein biosynthesis > ribosome biogenesis > small ribosomal subunit (SSU) > SSU processome > pre-40S ribosomal subunit nuclear export > export factor (Ltv1) (1); Protein biosynthesis > ribosome biogenesis > small ribosomal subunit (SSU) > SSU processome > pre-40S ribosomal subunit nuclear export > export factor (Dim2) (1); Protein biosynthesis > ribosome biogenesis > small ribosomal subunit (SSU) > SSU processome > pre-40S ribosomal subunit nuclear export > protein kinase (RIO2) (1)
